# Cellular respiration > tricarboxylic acid cycle > succinyl-CoA ligase heterodimer > subunit alpha

Organism: Brachypodium distachyon
Source: MapMan bin assignment (PLAZA 5.0)

Genes assigned to this bin (1):
- LOC100843332 (succinate--CoA ligase [ADP-forming] subunit alpha, mitochondrial)

Identifier: 2.3.5.1
Parent bin: Cellular respiration > tricarboxylic acid cycle > succinyl-CoA ligase heterodimer
